Pathway: DNA replication - Acromyrmex echinatior (Panamanian leafcutter ant)
KEGG pathway aec03030
Organism: Acromyrmex echinatior (Panamanian leafcutter ant) (Eukaryotes > Animals > Insects > Hymenoptera)
Projected from a reference pathway through KEGG orthologs, so not all of it need apply to this organism.
Class: Genetic Information Processing > Replication and repair

Genes:
mtSSB (105142971): single-stranded DNA-binding protein, mitochondrial [K03111]
105147226: ribonuclease H1-like [K03469; EC 3.1.26.4]
RpA-70 (105152242): replication protein A 70 kDa DNA-binding subunit [K07466]
PCNA (105151886): proliferating cell nuclear antigen [K04802]
Dna2 (105154590): DNA replication ATP-dependent helicase/nuclease DNA2 [K10742; EC 5.6.2.3, 3.1.-.-]
Fen1 (105149785): flap endonuclease 1 [K04799; EC 3.1.-.-]
DNAlig1 (105148421): DNA ligase 1 isoform X1 [K10747; EC 6.5.1.1, 6.5.1.6, 6.5.1.7]
DNApol-alpha180 (105151521): DNA polymerase alpha catalytic subunit [K02320; EC 2.7.7.7]
DNApol-alpha73 (105147694): DNA polymerase alpha subunit B [K02321]
DNApol-alpha50 (105149305): DNA primase small subunit [K02684; EC 2.7.7.102]
105145037: probable DNA primase large subunit [K02685]
105146991: DNA primase large subunit-like [K02685]
105148644: DNA primase large subunit-like isoform X1 [K02685]
PolD1 (105142942): DNA polymerase delta catalytic subunit isoform X1 [K02327; EC 2.7.7.7]
105150587: DNA polymerase delta subunit 2-like isoform X1 [K02328]
105153574: DNA polymerase delta small subunit-like [K02328]
105148906: DNA polymerase delta subunit 3-like [K03504]
DNApol-epsilon255 (105151595): DNA polymerase epsilon catalytic subunit A [K02324; EC 2.7.7.7]
DNApol-epsilon58 (105151856): DNA polymerase epsilon subunit 2 isoform X1 [K02325; EC 2.7.7.7]
Chrac-14 (105145467): DNA polymerase epsilon subunit 3 [K02326; EC 2.7.7.7]
PolE4 (105146980): DNA polymerase epsilon subunit 4 [K03506; EC 2.7.7.7]
Mcm2 (105153466): DNA replication licensing factor Mcm2 [K02540; EC 5.6.2.3]
Mcm3 (105144822): DNA replication licensing factor Mcm3 [K02541; EC 5.6.2.3]
dpa (105152171): DNA replication licensing factor MCM4 [K02212; EC 5.6.2.3]
105146771: DNA replication licensing factor Mcm5 [K02209; EC 5.6.2.3]
Mcm6 (105147113): DNA replication licensing factor Mcm6 [K02542; EC 5.6.2.3]
Mcm7 (105150075): DNA replication licensing factor Mcm7 isoform X1 [K02210; EC 5.6.2.3]
105146264: replication protein A 32 kDa subunit [K10739]
105151738: uncharacterized protein LOC105151738 [K10740]
Gnf1 (105146698): replication factor C subunit 1 isoform X1 [K10754]
RfC4 (105153891): replication factor C subunit 2 [K10755]
105149245: replication factor C subunit 4 isoform X1 [K10755]
RfC38 (105150307): replication factor C subunit 3 [K10756]
RfC3 (105148073): replication factor C subunit 5 [K10756]
105154176: ribonuclease H2 subunit A [K10743; EC 3.1.26.4]
105145104: ribonuclease H2 subunit B [K10744]
105154014: ribonuclease H2 subunit C isoform X1 [K10745]
